MapMan bin: Protein modification > phosphorylation > TKL protein kinase superfamily > RLCK-IX receptor-like protein kinase families > receptor-like protein kinase (RLCK-IXb)
Species: Elaeis guineensis
Database: MapMan bin assignment (PLAZA 5.0)
Identifier: 18.4.1.39.2
Parent bin: Protein modification > phosphorylation > TKL protein kinase superfamily > RLCK-IX receptor-like protein kinase families

Genes assigned to this bin (2):
- p5.00_sc00018_p0194
- p5.00_sc00035_p0158
